Tetrahydrofolate interconversion in Gandjariella thermophila

Class: One-carbon metabolism. Proteins placed by automatic annotation (unreviewed entries).

Member: glycine hydroxymethyltransferase (EC 2.1.2.1). Genes: glyA_1 (GTS_23940, A0A4D4J2Q8), glyA_2 (GTS_35540, A0A4D4J5U2)
  (6R)-5,10-methylene-5,6,7,8-tetrahydrofolate + glycine + H2O = (6S)-5,6,7,8-tetrahydrofolate + L-serine [RHEA:15481]
Member: methylenetetrahydrofolate reductase (NADH) (EC 1.5.1.54); methylenetetrahydrofolate reductase [NAD(P)H] (EC 1.5.1.20). Genes: metF (GTS_19930, A0A4D4J5J5)
  (6S)-5-methyl-5,6,7,8-tetrahydrofolate + NAD(+) = (6R)-5,10-methylene-5,6,7,8-tetrahydrofolate + NADH + H(+) [RHEA:19821]
Member: methenyltetrahydrofolate cyclohydrolase (EC 3.5.4.9); methylenetetrahydrofolate dehydrogenase (NADP(+)) (EC 1.5.1.5). Genes: folD (GTS_08710, A0A4D4J3A3)
  (6R)-5,10-methenyltetrahydrofolate + H2O = (6R)-10-formyltetrahydrofolate + H(+) [RHEA:23700]
  (6R)-5,10-methylene-5,6,7,8-tetrahydrofolate + NADP(+) = (6R)-5,10-methenyltetrahydrofolate + NADPH [RHEA:22812]
